Glutamine biosynthesis in Niastella koreensis GR20-10

Genome GCF_000246855.1 (Bacteroidota); 5 of 6 orthologous groups present.

- GdhA, Glutamate dehydrogenase (COG0334; EC 1.4.1.2;EC 1.4.1.4): NIAKO_RS24730 (WP_014221185.1, 469 aa)
- GltB1, Glutamate synthase domain 1 (COG0067; EC 1.4.1.13): NIAKO_RS00520 (WP_014216423.1, 1507 aa)
- GltB2, Glutamate synthase domain 2 (COG0069; EC 1.4.1.13): NIAKO_RS00520 (WP_014216423.1, 1507 aa)
- GltB3, Glutamate synthase domain 3 (COG0070; EC 1.4.1.13): NIAKO_RS00520 (WP_014216423.1, 1507 aa)
- GltD, NADPH-dependent glutamate synthase small chain (COG0493; EC 1.4.1.13): NIAKO_RS00525 (WP_014216424.1, 501 aa), NIAKO_RS02260 (WP_014216772.1, 447 aa), NIAKO_RS06190 (WP_014217545.1, 540 aa)
Not found in this genome: GlnA (COG0174)
